# Ubiquinone and other terpenoid-quinone biosynthesis - Schaalia turicensis
KEGG pathway stuc00130
Organism: Schaalia turicensis (Prokaryotes > Bacteria > Actinomycetota > Schaalia)
Projected from a reference pathway through KEGG orthologs, so not all of it need apply to this organism.
Class: Metabolism > Metabolism of cofactors and vitamins

Ubiquinone (UQ), also called coenzyme Q, and plastoquinone (PQ) are electron carriers in oxidative phosphorylation and photosynthesis, respectively. The quinoid nucleus of ubiquinone is derived from the shikimate pathway; 4-hydroxybenzoate is directly formed from chorismate in bacteria, while it can be formed from either chorismate or tyrosine in yeast. The following biosynthesis of terpenoid moiety involves reactions of prenylation, decarboxylation, and three hydroxylations alternating with three methylations. The order of these reactions are somewhat different between bacteria and yeast. Phylloquinone (vitamin K1), menaquinone (vitamin K2), and tocopherol (vitamin E) are fat-soluble vitamins. Phylloquinone is a compound present in all photosynthetic plants serving as a cofactor for photosystem I-mediated electron transport. Menaquinone is an obligatory component of the electron-transfer pathway in bacteria.

[Menaquinone biosynthesis, chorismate (+ polyprenyl-PP) => menaquinol (module M00116, partly present)]
1. Chorismate <=> Isochorismate (R01717, EC 5.4.4.2). Catalysed by menaquinone-specific isochorismate synthase: G5S47_01030.
2. Isochorismate => 2-Succinyl-5-enolpyruvyl-6-hydroxy-3-cyclohexene-1-carboxylate. Isochorismate + 2-Oxoglutarate <=> 2-Succinyl-5-enolpyruvyl-6-hydroxy-3-cyclohexene-1-carboxylate + CO2 (R08165, EC 2.2.1.9). Catalysed by 2-succinyl-5-enolpyruvyl-6-hydroxy-3-cyclohexene-1-carboxylate synthase: menD (G5S47_01015).
3. 2-Succinyl-5-enolpyruvyl-6-hydroxy-3-cyclohexene-1-carboxylate => (1R,6R)-6-Hydroxy-2-succinylcyclohexa-2,4-diene-1-carboxylate. Reaction R08166. No gene is listed for this step.
4. (1R,6R)-6-Hydroxy-2-succinylcyclohexa-2,4-diene-1-carboxylate => 2-Succinylbenzoate. 2-Succinylbenzoate + H2O <=> (1R,6R)-6-Hydroxy-2-succinylcyclohexa-2,4-diene-1-carboxylate (R04031, EC 4.2.1.113). Catalysed by o-succinylbenzoate synthase: G5S47_01010.
5. 2-Succinylbenzoate => 2-Succinylbenzoyl-CoA. ATP + 2-Succinylbenzoate + CoA <=> AMP + Diphosphate + 2-Succinylbenzoyl-CoA (R04030, EC 6.2.1.26). Catalysed by o-succinylbenzoate---CoA ligase: G5S47_00995.
6. 2-Succinylbenzoyl-CoA <=> 1,4-Dihydroxy-2-naphthoyl-CoA. 2-Succinylbenzoyl-CoA <=> 1,4-Dihydroxy-2-naphthoyl-CoA + H2O (R07263, EC 4.1.3.36). Catalysed by naphthoate synthase: G5S47_01005.
7. 1,4-Dihydroxy-2-naphthoyl-CoA => 1,4-Dihydroxy-2-naphthoate. Reaction R07262. No gene is listed for this step.
8. 1,4-Dihydroxy-2-naphthoate + all-trans-Polyprenyl diphosphate => Demethylmenaquinol. all-trans-Polyprenyl diphosphate + 1,4-Dihydroxy-2-naphthoate <=> Demethylmenaquinol + Diphosphate + CO2 (R10757, EC 2.5.1.74). Catalysed by 1,4-dihydroxy-2-naphthoate polyprenyltransferase: G5S47_00990.
9. Demethylmenaquinol => Menaquinol. Demethylmenaquinol + S-Adenosyl-L-methionine <=> Menaquinol + S-Adenosyl-L-homocysteine (R09736, EC 2.1.1.163). Catalysed by demethylmenaquinone methyltransferase / 2-methoxy-6-polyprenyl-1,4-benzoquinol methylase: G5S47_01035.

[Further reactions]
* 2-Methoxy-6-all-trans-polyprenyl-1,4-benzoquinol => 5-Methoxy-2-methyl-3-(all-trans-polyprenyl)benzene-1,4-diol. S-Adenosyl-L-methionine + 2-Methoxy-6-all-trans-polyprenyl-1,4-benzoquinol <=> S-Adenosyl-L-homocysteine + 5-Methoxy-2-methyl-3-(all-trans-polyprenyl)benzene-1,4-diol (R09737, EC 2.1.1.201). Catalysed by demethylmenaquinone methyltransferase / 2-methoxy-6-polyprenyl-1,4-benzoquinol methylase: G5S47_01035.
* 2-Polyprenyl-6-methoxy-1,4-benzoquinone + S-Adenosyl-L-methionine <=> 2-Polyprenyl-3-methyl-6-methoxy-1,4-benzoquinone + S-Adenosyl-L-homocysteine (R08774). Catalysed by demethylmenaquinone methyltransferase / 2-methoxy-6-polyprenyl-1,4-benzoquinol methylase: G5S47_01035.

[Compounds on the reference map, across all species]
L-Tyrosine; 4-Hydroxybenzoate; p-Coumaroyl-CoA; Chorismate; Geranyl diphosphate; Geranylgeranyl diphosphate; Ubiquinol; trans-Cinnamate; Homogentisate; 4-Coumarate; Menaquinone; Isochorismate; 3-(4-Hydroxyphenyl)pyruvate; Phylloquinone; alpha-Tocopherol; gamma-Tocopherol; 2-Succinylbenzoate; 4-Hydroxybenzoyl-CoA; 2-Succinylbenzoyl-CoA; Phylloquinol; 1,4-Dihydroxy-2-naphthoate; (R)-3-(4-Hydroxyphenyl)lactate; 4-(beta-D-Glucosyloxy)benzoate; all-trans-Nonaprenyl diphosphate; Phytyl diphosphate; 2-Polyprenylphenol; (1R,6R)-6-Hydroxy-2-succinylcyclohexa-2,4-diene-1-carboxylate; Menaquinol; all-trans-Polyprenyl diphosphate; 4-Hydroxy-3-polyprenylbenzoate; Vitamin K1 epoxide; Spirodilactone; Geranylhydroquinone; 2-Phytyl-1,4-naphthoquinone; delta-Tocopherol; beta-Tocopherol; alpha-Tocotrienol; beta-Tocotrienol; gamma-Tocotrienol; delta-Tocotrienol; 1,4-Dihydroxy-2-naphthoyl-CoA; 2-Methyl-6-phytylquinol; 2,3-Dimethyl-5-phytylquinol; 2-Succinyl-5-enolpyruvyl-6-hydroxy-3-cyclohexene-1-carboxylate; Plastoquinol-9; Futalosine; Dehypoxanthine futalosine; Cyclic dehypoxanthine futalosine; 1,4-Dihydroxy-6-naphthoate; Shikonin; 2-Polyprenyl-6-hydroxyphenol; 2-Polyprenyl-6-methoxyphenol; 3,4-Dihydroxy-5-polyprenylbenzoate; 3-Methoxy-4-hydroxy-5-polyprenylbenzoate; 2-Methyl-6-solanyl-1,4-benzoquinol; Geranyl-hydroxybenzoate; 3''-Hydroxy-geranylhydroquinone; Deoxyshikonin; Dihydroechinofuran; Dihydroshikonofuran; Demethylmenaquinol; 2-Methoxy-6-all-trans-polyprenyl-1,4-benzoquinol; 5-Methoxy-2-methyl-3-(all-trans-polyprenyl)benzene-1,4-diol; 2,3-Epoxymenaquinone; 6-Geranylgeranyl-2-methylbenzene-1,4-diol; 6-Geranylgeranyl-2,3-dimethylbenzene-1,4-diol; 3-[(1-Carboxyvinyl)oxy]benzoate; 6-Amino-6-deoxyfutalosine; Demethylphylloquinol; 3-Demethylubiquinol; 2-Carboxy-1,4-naphthoquinone

[Related pathways]
* Oxidative phosphorylation; Phenylalanine, tyrosine and tryptophan biosynthesis; Terpenoid backbone biosynthesis
